A KEGG organism pathway
Organism: Sphingomonas suaedae (Prokaryotes > Bacteria > Alphaproteobacteria > Sphingomonas)
The steps and any description are KEGG's general ones. This genome's genes are matched to them by orthology.

Reaction sequence 1:
Step 1: 5-Phospho-alpha-D-ribose 1-diphosphate <=> 1-(5-Phospho-D-ribosyl)-ATP. 1-(5-Phospho-D-ribosyl)-ATP + Diphosphate <=> ATP + 5-Phospho-alpha-D-ribose 1-diphosphate (R01071, EC 2.4.2.17). Catalysed by ATP phosphoribosyltransferase: FPZ54_10495; ATP phosphoribosyltransferase regulatory subunit: FPZ54_14240.
Step 2: 1-(5-Phospho-D-ribosyl)-ATP => Phosphoribosyl-AMP. 1-(5-Phospho-D-ribosyl)-ATP + H2O <=> Phosphoribosyl-AMP + Diphosphate (R04035, EC 3.6.1.31). Catalysed by phosphoribosyl-ATP pyrophosphohydrolase: FPZ54_08675.
Step 3: Phosphoribosyl-AMP => 5-(5-Phospho-D-ribosylaminoformimino)-1-(5-phosphoribosyl)-imidazole-4-carboxamide. Phosphoribosyl-AMP + H2O <=> 5-(5-Phospho-D-ribosylaminoformimino)-1-(5-phosphoribosyl)-imidazole-4-carboxamide (R04037, EC 3.5.4.19). Catalysed by phosphoribosyl-AMP cyclohydrolase: hisI (FPZ54_00575).
Step 4: 5-(5-Phospho-D-ribosylaminoformimino)-1-(5-phosphoribosyl)-imidazole-4-carboxamide <=> N-(5'-Phospho-D-1'-ribulosylformimino)-5-amino-1-(5''-phospho-D-ribosyl)-4-imidazolecarboxamide (R04640, EC 5.3.1.16). Catalysed by phosphoribosylformimino-5-aminoimidazole carboxamide ribotide isomerase: hisA (FPZ54_08655).
Step 5: N-(5'-Phospho-D-1'-ribulosylformimino)-5-amino-1-(5''-phospho-D-ribosyl)-4-imidazolecarboxamide => D-erythro-1-(Imidazol-4-yl)glycerol 3-phosphate. N-(5'-Phospho-D-1'-ribulosylformimino)-5-amino-1-(5''-phospho-D-ribosyl)-4-imidazolecarboxamide + L-Glutamine <=> D-erythro-1-(Imidazol-4-yl)glycerol 3-phosphate + 1-(5'-Phosphoribosyl)-5-amino-4-imidazolecarboxamide + L-Glutamate (R04558, EC 4.3.2.10). Catalysed by imidazole glycerol-phosphate synthase subunit HisF: hisF (FPZ54_08660); imidazole glycerol-phosphate synthase subunit HisH: hisH (FPZ54_08650).
Step 6: D-erythro-1-(Imidazol-4-yl)glycerol 3-phosphate => 3-(Imidazol-4-yl)-2-oxopropyl phosphate. D-erythro-1-(Imidazol-4-yl)glycerol 3-phosphate <=> 3-(Imidazol-4-yl)-2-oxopropyl phosphate + H2O (R03457, EC 4.2.1.19). Catalysed by imidazoleglycerol-phosphate dehydratase: hisB (FPZ54_08640).
Step 7: 3-(Imidazol-4-yl)-2-oxopropyl phosphate <=> L-Histidinol phosphate. L-Histidinol phosphate + 2-Oxoglutarate <=> 3-(Imidazol-4-yl)-2-oxopropyl phosphate + L-Glutamate (R03243, EC 2.6.1.9). Catalysed by histidinol-phosphate aminotransferase: FPZ54_15545.
Step 8: L-Histidinol phosphate => L-Histidinol. L-Histidinol phosphate + H2O <=> L-Histidinol + Orthophosphate (R03013, EC 3.1.3.15). Catalysed by histidinol-phosphatase: hisN (FPZ54_14155).
Step 9: L-Histidinol => L-Histidinal. L-Histidinol + NAD+ <=> L-Histidinal + NADH + H+ (R03012, EC 1.1.1.23). Catalysed by histidinol dehydrogenase: hisD (FPZ54_10500).
Step 10: L-Histidinal => L-Histidine. L-Histidinal + H2O + NAD+ <=> L-Histidine + NADH + H+ (R01163, EC 1.1.1.23). Catalysed by histidinol dehydrogenase: hisD.

Reaction sequence 2:
Step 1: L-Histidine => Urocanate. L-Histidine <=> Urocanate + Ammonia (R01168, EC 4.3.1.3). Catalysed by histidine ammonia-lyase: hutH (FPZ54_05805).
Step 2: Urocanate => 4-Imidazolone-5-propanoate. 4-Imidazolone-5-propanoate <=> Urocanate + H2O (R02914, EC 4.2.1.49). Catalysed by urocanate hydratase: FPZ54_05815.
Step 3: 4-Imidazolone-5-propanoate => N-Formimino-L-glutamate. 4-Imidazolone-5-propanoate + H2O <=> N-Formimino-L-glutamate (R02288, EC 3.5.2.7). Catalysed by imidazolonepropionase: FPZ54_05800.
Step 4: N-Formimino-L-glutamate => N-Formyl-L-glutamate. N-Formimino-L-glutamate + H2O <=> N-Formyl-L-glutamate + Ammonia (R02286, EC 3.5.3.13). Catalysed by formimidoylglutamate deiminase: FPZ54_05795.
Step 5: N-Formyl-L-glutamate => L-Glutamate. N-Formyl-L-glutamate + H2O <=> Formate + L-Glutamate (R00525, EC 3.5.1.68). Catalysed by N-formylglutamate deformylase: hutG (FPZ54_05810).

Further reactions:
  L-Glutamate + L-Cysteine => gamma-L-Glutamyl-L-cysteine. ATP + L-Glutamate + L-Cysteine <=> ADP + Orthophosphate + gamma-L-Glutamyl-L-cysteine (R00894, EC 6.3.2.2). Catalysed by glutamate---cysteine ligase: FPZ54_07210.
  L-Histidine => Hercynine. L-Histidine + 3 S-Adenosyl-L-methionine + H+ <=> Hercynine + 3 S-Adenosyl-L-homocysteine (R01169, EC 2.1.1.44). Catalysed by L-histidine Nalpha-methyltransferase: egtD (FPZ54_16420).
  Imidazole-4-acetaldehyde => Imidazole-4-acetate. Imidazole-4-acetaldehyde + NAD+ + H2O <=> Imidazole-4-acetate + NADH + H+ (R04065, EC 1.2.1.3). Catalysed by aldehyde dehydrogenase (NAD+): FPZ54_07970, FPZ54_18035.

Compounds on the reference map, across all species:
L-Glutamate; 2-Oxoglutarate; L-Aspartate; 5-Phospho-alpha-D-ribose 1-diphosphate; L-Histidine; Carnosine; Histamine; N-Formimino-L-glutamate; Urocanate; L-Histidinol; N-Formyl-L-aspartate; N-Formyl-L-glutamate; L-Histidinol phosphate; N(pi)-Methyl-L-histidine; beta-Alanyl-N(pi)-methyl-L-histidine; 3-(Imidazol-4-yl)-2-oxopropyl phosphate; L-Histidinal; 1-(5-Phospho-D-ribosyl)-ATP; Phosphoribosyl-AMP; Imidazole-4-acetate; Imidazol-5-yl-pyruvate; N-Formimino-L-aspartate; 4-Imidazolone-5-propanoate; 1-(5-Phosphoribosyl)imidazole-4-acetate; D-erythro-1-(Imidazol-4-yl)glycerol 3-phosphate; 1-(5'-Phosphoribosyl)-5-amino-4-imidazolecarboxamide; 5-(5-Phospho-D-ribosylaminoformimino)-1-(5-phosphoribosyl)-imidazole-4-carboxamide; N-(5'-Phospho-D-1'-ribulosylformimino)-5-amino-1-(5''-phospho-D-ribosyl)-4-imidazolecarboxamide; N-Methylhistamine; Imidazole-4-acetaldehyde; (1-Ribosylimidazole)-4-acetate; 4-Imidazolone-5-acetate; 4-(beta-Acetylaminoethyl)imidazole; Hydantoin-5-propionate; Imidazole lactate; Ergothioneine; Thiourocanic acid; 4-Oxoglutaramate; Hercynine; Methylimidazole acetaldehyde; Methylimidazoleacetic acid; N-Carbamyl-L-glutamate; Isoglutamine; Formylisoglutamine; Dihydrourocanate; S-(Hercyn-2-yl)-L-cysteine S-oxide; gamma-L-Glutamyl-S-(hercyn-2-yl)-L-cysteine S-oxide

The pathway described above: Histidine metabolism - Sphingomonas suaedae
KEGG pathway ssua00340
Class: Metabolism > Amino acid metabolism

Modules complete in this genome:
  Histidine biosynthesis, PRPP => histidine (M00026)
  Histidine degradation, histidine => N-formiminoglutamate => glutamate (M00045)

Related pathways:
  Pentose phosphate pathway; Purine metabolism; Alanine, aspartate and glutamate metabolism
